Organism: Dictyostelium discoideum

Inferred computationally, by protein orthology, from the curated human pathway; names of forms and residue numbers follow that pathway's proteins.

Steps (the source gives no order; links and order are inferred where one step's product is used by another):

Reaction 1: p-STAT1 binds p-STAT3
Reaction: Homologues of p-Y705-STAT3 + Homologues of p-Y701-STAT1-1 => p-Y701-STAT1: p-Y-705-STAT3
Location: cytosol
Where:
  Homologues of p-Y705-STAT3 = any of phospho-dstA(1-770) {O4'-phospho-L-tyrosine at 705}, p-Y705-STAT3 (DDB_G0293846)(1-770), phospho-dstC(1-770) {O4'-phospho-L-tyrosine at 705}, p-Y705-STAT3 (DDB_G0290073)(1-770), p-Y705-STAT3 (DDB_G0279767)(1-770), phospho-dstB(1-770) {O4'-phospho-L-tyrosine at 705}, phospho-dstD(1-770) {O4'-phospho-L-tyrosine at 705}
  p-Y705-STAT3 (DDB_G0293846)(1-770): with O4'-phospho-L-tyrosine at 705
  p-Y705-STAT3 (DDB_G0290073)(1-770): with O4'-phospho-L-tyrosine at 705
  p-Y705-STAT3 (DDB_G0279767)(1-770): with O4'-phospho-L-tyrosine at 705
  Homologues of p-Y701-STAT1-1 = any of phospho-dstA(1-750) {O4'-phospho-L-tyrosine at 701}, p-Y701-STAT1-1 (DDB_G0293846), phospho-dstC(1-750) {O4'-phospho-L-tyrosine at 701}, p-Y701-STAT1-1 (DDB_G0290073), p-Y701-STAT1-1 (DDB_G0279767), phospho-dstB(1-750) {O4'-phospho-L-tyrosine at 701}, phospho-dstD(1-750) {O4'-phospho-L-tyrosine at 701}
  p-Y701-STAT1-1 (DDB_G0293846): with O4'-phospho-L-tyrosine at 701
  p-Y701-STAT1-1 (DDB_G0290073): with O4'-phospho-L-tyrosine at 701
  p-Y701-STAT1-1 (DDB_G0279767): with O4'-phospho-L-tyrosine at 701
  p-Y701-STAT1: p-Y-705-STAT3 = complex of Homologues of p-Y705-STAT3, Homologues of p-Y701-STAT1-1
References, PMID: 25992861, 14764690, 20519510
Leads to: step 2

Reaction 2: p-Y701-STAT1:p-Y705-STAT3 translocates to the nucleus
Reaction: p-Y701-STAT1: p-Y-705-STAT3 [cytosol] => p-Y701-STAT1:p-Y705-STAT3 [nucleoplasm]
Where:
  p-Y701-STAT1:p-Y705-STAT3 = complex of Homologues of p-Y705-STAT3, Homologues of p-Y701-STAT1
  Homologues of p-Y701-STAT1 = any of phospho-dstA(1-750) {O4'-phospho-L-tyrosine at 701}, p-Y701-STAT1 (DDB_G0293846)(1-750), phospho-dstC(1-750) {O4'-phospho-L-tyrosine at 701}, p-Y701-STAT1 (DDB_G0290073)(1-750), p-Y701-STAT1 (DDB_G0279767)(1-750), phospho-dstB(1-750) {O4'-phospho-L-tyrosine at 701}, phospho-dstD(1-750) {O4'-phospho-L-tyrosine at 701}
  p-Y701-STAT1 (DDB_G0293846)(1-750): with O4'-phospho-L-tyrosine at 701
  p-Y701-STAT1 (DDB_G0290073)(1-750): with O4'-phospho-L-tyrosine at 701
  p-Y701-STAT1 (DDB_G0279767)(1-750): with O4'-phospho-L-tyrosine at 701
References, PMID: 25992861, 20519510

Participating genes (7): DDB_G0279767, DDB_G0290073, DDB_G0293846, dstA, dstB, dstC, dstD

Pathway: Interleukin-27 signaling
Reactome R-DDI-9020956; GO: interleukin-27-mediated signaling pathway (GO:0070106)

Parent pathway: Interleukin-12 family signaling

References, PMID: 25861977